One subsystem of Gut microbiome atlas model msp_1833, a genome-scale metabolic model of unclassified Ruminococcus (metagenomic species pangenome msp_1833): 4 reactions.
The model file names no subsystems; reactions are grouped by the subsystem or pathway that their identifiers have in BiGG, VMH, KEGG or MetaCyc, so a group may be only a fragment of its pathway.

1. Taurocholate amidohydrolase, EC 3.5.1.24
   H2O + Taurocholate ⇌ Taurine + Cholate  (cytosol)

2. chenodeoxycholoyltaurine amidohydrolase, EC 3.5.1.24, 3.5.1.74
   H2O + Taurochenodeoxycholate ⇌ Taurine + Chenodiol  (cytosol)

3. Glycochenodeoxycholate amidohydrolase, EC 3.5.1.24
   H2O + Glycochenodeoxycholate ⇌ Glycine + Chenodiol  (cytosol)

4. Glycocholate amidohydrolase, EC 3.5.1.24
   H2O + Glycocholate ⇌ Glycine + Cholate  (cytosol)

Subsystem: Primary bile acid biosynthesis